L-phenylalanine biosynthesis in Brevibacillus antibioticus

Class: Amino-acid biosynthesis. Proteins placed by automatic annotation (unreviewed entries).

Sub-pathway: phenylpyruvate from prephenate
Step 1 of 1: prephenate dehydratase (EC 4.2.1.51). Genes: pheA (E8L90_13595, A0A4U2Y884)
  prephenate + H(+) = 3-phenylpyruvate + CO2 + H2O [RHEA:21648]
